A KEGG organism pathway
Organism: Pseudomonas viridiflava (Prokaryotes > Bacteria > other Gammaproteobacteria > Pseudomonas)
Projected from a reference pathway through KEGG orthologs, so not all of it need apply to this organism.
Only part of this genome's gene assignments is listed here.

Reaction sequence 1 (genes listed for only part of it)
Step 1: L-Glutamate => 4-Aminobutanoate. Reaction R00261.
Step 2: 4-Aminobutanoate <=> Succinate semialdehyde. 4-Aminobutanoate + 2-Oxoglutarate <=> Succinate semialdehyde + L-Glutamate (R01648, EC 2.6.1.19). Catalysed by 4-aminobutyrate aminotransferase / (S)-3-amino-2-methylpropionate transaminase / 5-aminovalerate transaminase: gabT (CFBP1590__5123); 5-aminovalerate/4-aminobutyrate aminotransferase: davT (CFBP1590_0409).
Step 3: Succinate semialdehyde => Succinate. Succinate semialdehyde + NAD+ + H2O <=> Succinate + NADH + H+ (R00713, EC 1.2.1.16, 1.2.1.24). Catalysed by succinate-semialdehyde dehydrogenase / glutarate-semialdehyde dehydrogenase: davD (CFBP1590_0348), davD (CFBP1590_0408), araE (CFBP1590__2541); succinate-semialdehyde dehydrogenase: sad (CFBP1590__2522). Alternatively: Succinate semialdehyde + NADP+ + H2O <=> Succinate + NADPH + H+ (R00714, EC 1.2.1.16, 1.2.1.79). Catalysed by succinate-semialdehyde dehydrogenase / glutarate-semialdehyde dehydrogenase: davD, araE; succinate-semialdehyde dehydrogenase: sad.

Further reactions
- L-Glutamate <=> Ammonia + 2-Oxoglutarate. L-Glutamate + NAD+ + H2O <=> 2-Oxoglutarate + Ammonia + NADH + H+ (R00243, EC 1.4.1.2). Catalysed by glutamate dehydrogenase: gdhB (CFBP1590__3740).
- L-Glutamate <=> Ammonia + 2-Oxoglutarate. L-Glutamate + NADP+ + H2O <=> 2-Oxoglutarate + Ammonia + NADPH + H+ (R00248, EC 1.4.1.13). Catalysed by glutamate synthase (NADPH) large chain: gltB (CFBP1590__4965); glutamate synthase (NADPH) small chain: gltD (CFBP1590__4964).
- L-Glutamine + 2-Oxoglutarate => L-Glutamate. 2 L-Glutamate + NADP+ <=> L-Glutamine + 2-Oxoglutarate + NADPH + H+ (R00114, EC 1.4.1.13). Catalysed by glutamate synthase (NADPH) large chain: gltB; glutamate synthase (NADPH) small chain: gltD.
- L-Glutamate => L-Glutamine. ATP + L-Glutamate + Ammonia <=> ADP + Orthophosphate + L-Glutamine (R00253, EC 6.3.1.2). Catalysed by glutamine synthetase: puuA (CFBP1590_0352), CFBP1590_0354, CFBP1590__1795, CFBP1590__2289, glnA (CFBP1590__4978).
- L-Glutamine => Ammonia + L-Glutamate. L-Glutamine + H2O <=> L-Glutamate + Ammonia (R00256, EC 3.5.1.2, 6.3.5.5). Catalysed by glutaminase: glsA (CFBP1590__3134); carbamoyl-phosphate synthase large subunit: carB (CFBP1590__4508); carbamoyl-phosphate synthase small subunit: carA (CFBP1590__4509).
- L-Glutamine => Carbamoyl phosphate. 2 ATP + L-Glutamine + HCO3- + H2O <=> 2 ADP + Orthophosphate + L-Glutamate + Carbamoyl phosphate (R00575, EC 6.3.5.5). Catalysed by carbamoyl-phosphate synthase large subunit: carB; carbamoyl-phosphate synthase small subunit: carA.
- 2-Oxoglutaramate => 2-Oxoglutarate. 2-Oxoglutaramate + H2O <=> 2-Oxoglutarate + Ammonia (R00269, EC 3.5.1.3). Catalysed by omega-amidase: yafV (CFBP1590__4142).
- L-Glutamine => D-Glucosamine 6-phosphate. L-Glutamine + D-Fructose 6-phosphate <=> L-Glutamate + D-Glucosamine 6-phosphate (R00768, EC 2.6.1.16). Catalysed by glutamine---fructose-6-phosphate transaminase (isomerizing): glmS (CFBP1590__5442).
- L-Glutamine => 5-Phosphoribosylamine. 5-Phosphoribosylamine + Diphosphate + L-Glutamate <=> L-Glutamine + 5-Phospho-alpha-D-ribose 1-diphosphate + H2O (R01072, EC 2.4.2.14). Catalysed by amidophosphoribosyltransferase: purF (CFBP1590__3791).
- (S)-1-Pyrroline-5-carboxylate <=> L-Glutamate. (S)-1-Pyrroline-5-carboxylate + NAD+ + 2 H2O <=> L-Glutamate + NADH + H+ (R00707, EC 1.2.1.88). Catalysed by RHH-type transcriptional regulator, proline utilization regulon repressor / proline dehydrogenase / delta 1-pyrroline-5-carboxylate dehydrogenase: putA (CFBP1590__4852).
- (S)-1-Pyrroline-5-carboxylate <=> L-Glutamate. (S)-1-Pyrroline-5-carboxylate + NADP+ + 2 H2O <=> L-Glutamate + NADPH + H+ (R00708, EC 1.2.1.88). Catalysed by RHH-type transcriptional regulator, proline utilization regulon repressor / proline dehydrogenase / delta 1-pyrroline-5-carboxylate dehydrogenase: putA.
- L-Alanine <=> Pyruvate. L-Alanine + 2-Oxoglutarate <=> Pyruvate + L-Glutamate (R00258, EC 2.6.1.2). Catalysed by alanine-synthesizing transaminase: alaA (CFBP1590__1654).
- 2-Oxosuccinamate => Oxaloacetate. 2-Oxosuccinamate + H2O <=> Oxaloacetate + Ammonia (R00348, EC 3.5.1.3). Catalysed by omega-amidase: yafV.
- L-Aspartate <=> Oxaloacetate. L-Aspartate + 2-Oxoglutarate <=> Oxaloacetate + L-Glutamate (R00355, EC 2.6.1.1). Catalysed by aspartate aminotransferase: phhC (CFBP1590__3569).
- L-Aspartate => Oxaloacetate. L-Aspartate + H2O + Oxygen <=> Oxaloacetate + Ammonia + Hydrogen peroxide (R00357, EC 1.4.3.16). Catalysed by L-aspartate oxidase: nadB (CFBP1590__1330).
- L-Asparagine => L-Aspartate. L-Asparagine + H2O <=> L-Aspartate + Ammonia (R00485, EC 3.5.1.1). Catalysed by L-asparaginase: CFBP1590__5369.
- L-Aspartate => Fumarate. L-Aspartate <=> Fumarate + Ammonia (R00490, EC 4.3.1.1). Catalysed by aspartate ammonia-lyase: aspA (CFBP1590__5367).
- L-Aspartate <=> L-Asparagine. ATP + L-Aspartate + L-Glutamine + H2O <=> AMP + Diphosphate + L-Asparagine + L-Glutamate (R00578, EC 6.3.5.4). Catalysed by asparagine synthase (glutamine-hydrolysing): CFBP1590__3850.
- L-Aspartate => N6-(1,2-Dicarboxyethyl)-AMP. GTP + IMP + L-Aspartate <=> GDP + Orthophosphate + N6-(1,2-Dicarboxyethyl)-AMP (R01135, EC 6.3.4.4). Catalysed by adenylosuccinate synthase: purA (CFBP1590__4759).
- N6-(1,2-Dicarboxyethyl)-AMP => Fumarate. N6-(1,2-Dicarboxyethyl)-AMP <=> Fumarate + AMP (R01083, EC 4.3.2.2). Catalysed by adenylosuccinate lyase: purB (CFBP1590__3287).
- L-Aspartate => N-Carbamoyl-L-aspartate. Carbamoyl phosphate + L-Aspartate <=> Orthophosphate + N-Carbamoyl-L-aspartate (R01397, EC 2.1.3.2). Catalysed by aspartate carbamoyltransferase catalytic subunit: pyrB (CFBP1590__3660), pyrB (CFBP1590__4870).
- L-Aspartate => N-(L-Arginino)succinate. ATP + L-Citrulline + L-Aspartate <=> AMP + Diphosphate + N-(L-Arginino)succinate (R01954, EC 6.3.4.5). Catalysed by argininosuccinate synthase: argG (CFBP1590__1401).
- N-(L-Arginino)succinate => Fumarate. N-(L-Arginino)succinate <=> Fumarate + L-Arginine (R01086, EC 4.3.2.1). Catalysed by argininosuccinate lyase: argH (CFBP1590_0260).

This pathway is Alanine, aspartate and glutamate metabolism - Pseudomonas viridiflava.
KEGG pathway pvd00250
Class: Metabolism > Amino acid metabolism
